A KEGG organism pathway
Organism: Shewanella avicenniae (Prokaryotes > Bacteria > other Gammaproteobacteria > Shewanella)
Genes are placed on KEGG's reference pathway by orthology. The organism may not use every step.
Only part of this genome's gene assignments is listed here.

Reaction sequence 1 (genes listed for only part of it)
Step 1: Glycerone phosphate <=> D-Glyceraldehyde 3-phosphate. D-Glyceraldehyde 3-phosphate <=> Glycerone phosphate (R01015, EC 5.3.1.1). Catalysed by triosephosphate isomerase (TIM): JYB87_04490.
Step 2: D-Glyceraldehyde 3-phosphate <=> 3-Phospho-D-glyceroyl phosphate. Reaction R01061 or R01063.
Step 3: 3-Phospho-D-glyceroyl phosphate <=> 3-Phospho-D-glycerate. Reaction R01512.
Step 4: 3-Phospho-D-glycerate <=> 2-Phospho-D-glycerate. 2-Phospho-D-glycerate <=> 3-Phospho-D-glycerate (R01518, EC 5.4.2.12). Catalysed by 2,3-bisphosphoglycerate-independent phosphoglycerate mutase: JYB87_00210.
Step 5: 2-Phospho-D-glycerate <=> Phosphoenolpyruvate. 2-Phospho-D-glycerate <=> Phosphoenolpyruvate + H2O (R00658, EC 4.2.1.11). Catalysed by enolase 1/2/3: eno (JYB87_05895).
Step 6: Phosphoenolpyruvate => Pyruvate. ATP + Pyruvate <=> ADP + Phosphoenolpyruvate (R00200, EC 2.7.1.40). Catalysed by pyruvate kinase: pyk (JYB87_08085).

Reaction sequence 2
Step 1: Pyruvate + Thiamin diphosphate => 2-(alpha-Hydroxyethyl)thiamine diphosphate. Pyruvate + Thiamin diphosphate <=> 2-(alpha-Hydroxyethyl)thiamine diphosphate + CO2 (R00014, EC 1.2.4.1). Catalysed by pyruvate dehydrogenase E1 component: aceE (JYB87_01825).
Step 2: 2-(alpha-Hydroxyethyl)thiamine diphosphate + Enzyme N6-(lipoyl)lysine <=> [Dihydrolipoyllysine-residue acetyltransferase] S-acetyldihydrolipoyllysine + Thiamin diphosphate (R03270, EC 1.2.4.1). Catalysed by pyruvate dehydrogenase E1 component: aceE.
Step 3: [Dihydrolipoyllysine-residue acetyltransferase] S-acetyldihydrolipoyllysine <=> Acetyl-CoA + Enzyme N6-(dihydrolipoyl)lysine. Acetyl-CoA + Enzyme N6-(dihydrolipoyl)lysine <=> CoA + [Dihydrolipoyllysine-residue acetyltransferase] S-acetyldihydrolipoyllysine (R02569, EC 2.3.1.12). Catalysed by pyruvate dehydrogenase E2 component (dihydrolipoyllysine-residue acetyltransferase): aceF (JYB87_01830).
* Alternative to steps 1-3: Pyruvate => Acetyl-CoA. Pyruvate + CoA + NAD+ <=> Acetyl-CoA + CO2 + NADH + H+ (R00209, EC 1.2.1.104). Catalysed by pyruvate dehydrogenase E1 component: aceE; dihydrolipoyl dehydrogenase: lpdA (JYB87_01835); pyruvate dehydrogenase E2 component (dihydrolipoyllysine-residue acetyltransferase): aceF.
Step 4: Enzyme N6-(dihydrolipoyl)lysine <=> Enzyme N6-(lipoyl)lysine. Enzyme N6-(dihydrolipoyl)lysine + NAD+ <=> Enzyme N6-(lipoyl)lysine + NADH + H+ (R07618, EC 1.8.1.4). Catalysed by dihydrolipoyl dehydrogenase: lpdA.

Reaction sequence 3 (genes listed for only part of it)
Step 1: alpha-D-Glucose => alpha-D-Glucose 6-phosphate. Reaction R01786 or R02189 or R09085.
Step 2: alpha-D-Glucose 6-phosphate <=> D-Fructose 6-phosphate (R13199, EC 5.3.1.9). Catalysed by glucose-6-phosphate isomerase: pgi (JYB87_13625).
Step 3: D-Fructose 6-phosphate => D-Fructose 1,6-bisphosphate. Reaction R00756 or R05805.
Step 4: D-Fructose 1,6-bisphosphate <=> Glycerone phosphate + D-Glyceraldehyde 3-phosphate (R01068, EC 4.1.2.13). Catalysed by fructose-bisphosphate aldolase, class II: JYB87_15380.
Step 5: Glycerone phosphate <=> D-Glyceraldehyde 3-phosphate. Reaction R01015 (JYB87_04490), as in step 1 of reaction sequence 1.
Step 6: D-Glyceraldehyde 3-phosphate <=> 3-Phospho-D-glyceroyl phosphate. Reaction R01061 or R01063.
Step 7: 3-Phospho-D-glyceroyl phosphate <=> 3-Phospho-D-glycerate. Reaction R01512.
Step 8: 3-Phospho-D-glycerate <=> 2-Phospho-D-glycerate. Reaction R01518 (JYB87_00210), as in step 4 of reaction sequence 1.
Step 9: 2-Phospho-D-glycerate <=> Phosphoenolpyruvate. Reaction R00658 (eno), as in step 5 of reaction sequence 1.
Step 10: Phosphoenolpyruvate => Pyruvate. Reaction R00200 (pyk), as in step 6 of reaction sequence 1.

Further reactions
* D-Fructose 1,6-bisphosphate => D-Fructose 6-phosphate. D-Fructose 1,6-bisphosphate + H2O <=> D-Fructose 6-phosphate + Orthophosphate (R00762, EC 3.1.3.11). Catalysed by fructose-1,6-bisphosphatase I: JYB87_03170.
* alpha-D-Glucose <=> beta-D-Glucose (R01602, EC 5.1.3.3). Catalysed by aldose 1-epimerase: JYB87_14605, JYB87_15600.
* alpha-D-Glucose 6-phosphate <=> beta-D-Glucose 6-phosphate (R02739, EC 5.3.1.9). Catalysed by glucose-6-phosphate isomerase: pgi.
* alpha-D-Glucose 6-phosphate <=> beta-D-Fructose 6-phosphate (R02740, EC 5.3.1.9). Catalysed by glucose-6-phosphate isomerase: pgi.
* Pyruvate <=> Phosphoenolpyruvate. ATP + Pyruvate + H2O <=> AMP + Phosphoenolpyruvate + Orthophosphate (R00199, EC 2.7.9.2). Catalysed by pyruvate, water dikinase: ppsA (JYB87_09685).
* Acetate => Acetyl-CoA. ATP + Acetate + CoA <=> AMP + Diphosphate + Acetyl-CoA (R00235, EC 6.2.1.1). Catalysed by acetyl-CoA synthetase: acs (JYB87_09750).
* Acetaldehyde <=> Acetate. Acetaldehyde + NADP+ + H2O <=> Acetate + NADPH + H+ (R00711, EC 1.2.1.-). Catalysed by aldehyde dehydrogenase: JYB87_13860.
* (S)-Lactate <=> Pyruvate. (S)-Lactate + NAD+ <=> Pyruvate + NADH + H+ (R00703, EC 1.1.1.27). Catalysed by L-lactate dehydrogenase: JYB87_08330.
* Ethanol <=> Acetaldehyde. Ethanol + NADP+ <=> Acetaldehyde + NADPH + H+ (R00746, EC 1.1.1.2). Catalysed by alcohol dehydrogenase (NADP+): JYB87_03985, JYB87_11315.
* Ethanol <=> Acetaldehyde. Ethanol + NAD+ <=> Acetaldehyde + NADH + H+ (R00754, EC 1.1.1.1). Catalysed by S-(hydroxymethyl)glutathione dehydrogenase / alcohol dehydrogenase: JYB87_09715; acetaldehyde dehydrogenase / alcohol dehydrogenase: adhE (JYB87_08535); alcohol dehydrogenase: yiaY (JYB87_14165).
* D-Glucose 1-phosphate <=> alpha-D-Glucose 6-phosphate (R00959, EC 5.4.2.2). Catalysed by phosphoglucomutase: JYB87_08595.
* D-Glucose => alpha-D-Glucose 6-phosphate. Protein N(pi)-phospho-L-histidine + D-Glucose <=> Protein histidine + alpha-D-Glucose 6-phosphate (R02738, EC 2.7.1.199). Catalysed by sugar PTS system EIIA component: crr (JYB87_09615); glucose PTS system EIICB or EIICBA component: JYB87_12260.
* Salicin => Salicin 6-phosphate. Protein N(pi)-phospho-L-histidine + Salicin <=> Protein histidine + Salicin 6-phosphate (R04394, EC 2.7.1.-). Catalysed by sugar PTS system EIIA component: crr.
* Arbutin => Arbutin 6-phosphate. Protein N(pi)-phospho-L-histidine + Arbutin <=> Protein histidine + Arbutin 6-phosphate (R05132, EC 2.7.1.-). Catalysed by sugar PTS system EIIA component: crr.

The pathway described above: Glycolysis / Gluconeogenesis - Shewanella avicenniae
KEGG pathway savi00010
Class: Metabolism > Carbohydrate metabolism

Modules complete in this genome
* Glycolysis, core module involving three-carbon compounds (M00002)
* Pyruvate oxidation, pyruvate => acetyl-CoA (M00307)
